Organism: Bucco capensis. Proteins placed by automatic annotation (unreviewed entries).

Sub-pathway: XMP from IMP
Step 1 of 1: IMP dehydrogenase (EC 1.1.1.205). Genes: Impdh2 (BUCCAP_R08928, A0A7K9HKV1), Impdh1 (BUCCAP_R07292, A0A7K9I2Z2)
  IMP + NAD(+) + H2O = XMP + NADH + H(+) [RHEA:11708]

Pathway: XMP biosynthesis via de novo pathway (purine metabolism) in Bucco capensis.
